RNA processing > organelle machinery > ribonuclease activities > endoribonuclease (YbeY)
Prasinoderma coloniale, MapMan bin assignment (PLAZA 5.0)

Identifier: 16.11.1.9
Parent bin: RNA processing > organelle machinery > ribonuclease activities

Genes assigned to this bin (1):
- PRCOL_00001006
